Tetrahydrofolate interconversion in Mycobacterium riyadhense

Class: One-carbon metabolism. Proteins placed by automatic annotation (unreviewed entries).

Member: D-alanine 2-hydroxymethyltransferase (EC 2.1.2.7). Genes: mshmt (AWC22_20985, A0A1X2CMQ1)
  (6R)-5,10-methylene-5,6,7,8-tetrahydrofolate + D-alanine + H2O = 2-methylserine + (6S)-5,6,7,8-tetrahydrofolate [RHEA:10064]
Member: glycine hydroxymethyltransferase (EC 2.1.2.1). Genes: glyA (AWC22_06360, A0A1X2B416)
  (6R)-5,10-methylene-5,6,7,8-tetrahydrofolate + glycine + H2O = (6S)-5,6,7,8-tetrahydrofolate + L-serine [RHEA:15481]
Member: methenyltetrahydrofolate cyclohydrolase (EC 3.5.4.9); methylenetetrahydrofolate dehydrogenase (NADP(+)) (EC 1.5.1.5). Genes: folD (AWC22_04450, A0A1X2BER6)
  (6R)-5,10-methenyltetrahydrofolate + H2O = (6R)-10-formyltetrahydrofolate + H(+) [RHEA:23700]
  (6R)-5,10-methylene-5,6,7,8-tetrahydrofolate + NADP(+) = (6R)-5,10-methenyltetrahydrofolate + NADPH [RHEA:22812]
